EMBL GEMs Photobacterium swingsii CAIM 1393: Murein Recycling
Organism: Photobacterium swingsii CAIM 1393
31 reactions and 22 genes.
The model file names no subsystems; reactions are grouped by the subsystem or pathway that their identifiers have in BiGG, VMH, KEGG or MetaCyc, so a group may be only a fragment of its pathway.

1. Tetrapeptide (LalaDgluMdapDala) transport via ABC system (periplasm)
   ATP [cytosol] + H2O [cytosol] + L-alanine-D-glutamate-meso-2,6-diaminoheptanedioate-D-alanine [periplasm] => L-alanine-D-glutamate-meso-2,6-diaminoheptanedioate-D-alanine [cytosol] + ADP [cytosol] + H+ [cytosol] + Phosphate [cytosol]
   Genes: OCU77_RS05620 and oppB and OCU77_RS05635 and oppF and oppC

2. Tetrapeptide L,D-carboxypeptidase
   L-alanine-D-glutamate-meso-2,6-diaminoheptanedioate-D-alanine + H2O => L-alanine-D-glutamate-meso-2,6-diaminoheptanedioate + D-Alanine  (cytosol)
   Genes: WP_048897509.1

3. UDP-N-acetylmuramate:L-alanyl-gamma-D-glutamyl-meso-diaminopimelate ligase
   L-alanine-D-glutamate-meso-2,6-diaminoheptanedioate + ATP + UDP-N-acetylmuramate => ADP + H+ + Phosphate + UDP-N-acetylmuramoyl-L-alanyl-D-gamma-glutamyl-meso-2,6-diaminopimelate  (cytosol)
   Genes: mpl

4. UDP-N-acetylmuramate:L-alanyl-gamma-D-glutamyl-meso-diaminopimelate-D-alanine ligase
   L-alanine-D-glutamate-meso-2,6-diaminoheptanedioate-D-alanine + ATP + UDP-N-acetylmuramate => ADP + H+ + Phosphate + UDP-N-acetylmuramoyl-L-alanyl-D-gamma-glutamyl-meso-2,6-diaminopimelate-D-alanine  (cytosol)
   Genes: mpl

5. UDP-N-acetylmuramoyl-L-alanyl-D-gamma-glutamyl-meso-2,6-diaminopimelate-D-alanine L,D-carboxypeptidase
   H2O + UDP-N-acetylmuramoyl-L-alanyl-D-gamma-glutamyl-meso-2,6-diaminopimelate-D-alanine => D-Alanine + UDP-N-acetylmuramoyl-L-alanyl-D-gamma-glutamyl-meso-2,6-diaminopimelate  (cytosol)
   Genes: WP_048897509.1

6. L-alanyl-gamma-glutamate epimerase, EC 5.1.1.20
   L-alanine-D-glutamate <=> L-alanine-L-glutamate  (cytosol)

7. L-alanyl-gamma-L-glutamate peptidase, EC 3.4.13.18
   L-alanine-L-glutamate + H2O => L-Alanine + L-Glutamate  (cytosol)

8. Murein D,D-endopeptidase (murein3px4p) (periplasm)
   H2O + Two disacharide linked murein units, tripeptide crosslinked tetrapeptide (A2pm->D-ala) (middle of chain) => Two linked disacharide tetrapeptide and tripeptide murein units (uncrosslinked, middle of chain)  (periplasm)
   Genes: WP_053111784.1 or mepA

9. Murein lytic transglycosylase (murein4p3p) (periplasm)
   Two linked disacharide tetrapeptide and tripeptide murein units (uncrosslinked, middle of chain) => N-Acetyl-D-glucosamine(anhydrous)N-Acetylmuramyl-tripeptide + N-Acetyl-D-glucosamine(anhydrous)N-Acetylmuramyl-tetrapeptide  (periplasm)
   Genes: mltF or OCU77_RS03590 or mltC or mltA

10. N-Acetyl-D-glucosamine(anhydrous)N-Acetylmuramyl-tripeptide amidase (periplasm)
   N-Acetyl-D-glucosamine(anhydrous)N-Acetylmuramyl-tripeptide + H2O => L-alanine-D-glutamate-meso-2,6-diaminoheptanedioate + N-Acetyl-D-glucosamine(anhydrous)N-Acetylmuramic acid  (periplasm)

11. Tripeptide (LalaDgluMdap) transport via ABC system (periplasm)
   ATP [cytosol] + H2O [cytosol] + L-alanine-D-glutamate-meso-2,6-diaminoheptanedioate [periplasm] => L-alanine-D-glutamate-meso-2,6-diaminoheptanedioate [cytosol] + ADP [cytosol] + H+ [cytosol] + Phosphate [cytosol]
   Genes: OCU77_RS05620 and oppB and OCU77_RS05635 and oppF and oppC

12. N-Acetyl-D-glucosamine(anhydrous)N-Acetylmuramyl-tetrapeptide L,D-carboxypeptidase (periplasmic)
   N-Acetyl-D-glucosamine(anhydrous)N-Acetylmuramyl-tetrapeptide + H2O => D-Alanine + N-Acetyl-D-glucosamine(anhydrous)N-Acetylmuramyl-tripeptide  (periplasm)

13. GlcNAc-anhMurNAc tetrapeptide transport in via proton symport (periplasm)
   N-Acetyl-D-glucosamine(anhydrous)N-Acetylmuramyl-tetrapeptide [periplasm] + H+ [periplasm] => N-Acetyl-D-glucosamine(anhydrous)N-Acetylmuramyl-tetrapeptide [cytosol] + H+ [cytosol]

14. N-Acetyl-D-glucosamine(anhydrous)N-Acetylmuramyl-tetrapeptide amidase
   N-Acetyl-D-glucosamine(anhydrous)N-Acetylmuramyl-tetrapeptide + H2O => L-alanine-D-glutamate-meso-2,6-diaminoheptanedioate-D-alanine + N-Acetyl-D-glucosamine(anhydrous)N-Acetylmuramic acid  (cytosol)
   Genes: ampD

15. N-Acetyl-D-glucosamine(anhydrous)N-Acetylmuramyl beta -1,4-N-acetylglucosaminidase
   N-Acetyl-D-glucosamine(anhydrous)N-Acetylmuramic acid + H2O => N-Acetyl-D-glucosamine + 1,6-anhydrous-N-Acetylmuramate  (cytosol)
   Genes: nagZ

16. N-acetylglucosamine kinase, EC 2.7.1.59
   N-Acetyl-D-glucosamine + ATP => N-Acetyl-D-glucosamine 6-phosphate + ADP + H+  (cytosol)
   Genes: nagK

17. 1,6-anhydrous-N-Acetylmuramate kinase
   1,6-anhydrous-N-Acetylmuramate + ATP + H2O => N-acetylmuramate 6-phosphate + ADP + H+  (cytosol)
   Genes: OCU77_RS09830

18. N-Acetyl-D-glucosamine(anhydrous)N-Acetylmuramyl-tetrapeptide L,D-carboxypeptidase
   N-Acetyl-D-glucosamine(anhydrous)N-Acetylmuramyl-tetrapeptide + H2O => D-Alanine + N-Acetyl-D-glucosamine(anhydrous)N-Acetylmuramyl-tripeptide  (cytosol)
   Genes: WP_048897509.1

19. N-Acetyl-D-glucosamine(anhydrous)N-Acetylmuramyl-tripeptide amidase
   N-Acetyl-D-glucosamine(anhydrous)N-Acetylmuramyl-tripeptide + H2O => L-alanine-D-glutamate-meso-2,6-diaminoheptanedioate + N-Acetyl-D-glucosamine(anhydrous)N-Acetylmuramic acid  (cytosol)
   Genes: ampD

20. N-Acetyl-D-glucosamine(anhydrous)N-Acetylmuramyl-tripeptide beta -1,4-N-acetylglucosaminidase
   N-Acetyl-D-glucosamine(anhydrous)N-Acetylmuramyl-tripeptide + H2O => N-Acetyl-D-glucosamine + 1,6-anhydrous-N-Acetylmuramyl-tripeptide  (cytosol)
   Genes: nagZ

21. Anhydrous-N-Acetylmuramyl-tripeptide amidase
   1,6-anhydrous-N-Acetylmuramyl-tripeptide + H2O => L-alanine-D-glutamate-meso-2,6-diaminoheptanedioate + 1,6-anhydrous-N-Acetylmuramate  (cytosol)
   Genes: ampD

22. N-Acetyl-D-glucosamine(anhydrous)N-Acetylmuramyl-tetrapeptide beta -1,4-N-acetylglucosaminidase
   N-Acetyl-D-glucosamine(anhydrous)N-Acetylmuramyl-tetrapeptide + H2O => N-Acetyl-D-glucosamine + 1,6-anhydrous-N-Acetylmuramyl-tetrapeptide  (cytosol)
   Genes: nagZ

23. Anhydrous-N-Acetylmuramyl-tetrapeptide amidase
   1,6-anhydrous-N-Acetylmuramyl-tetrapeptide + H2O => L-alanine-D-glutamate-meso-2,6-diaminoheptanedioate-D-alanine + 1,6-anhydrous-N-Acetylmuramate  (cytosol)
   Genes: ampD

24. Anhydrous-N-Acetylmuramyl-tetrapeptide L,D-carboxypeptidase
   1,6-anhydrous-N-Acetylmuramyl-tetrapeptide + H2O => D-Alanine + 1,6-anhydrous-N-Acetylmuramyl-tripeptide  (cytosol)
   Genes: WP_048897509.1

25. Murein D,D-endopeptidase (murein5px4p) (periplasm)
   H2O + Two disacharide linked murein units, pentapeptide crosslinked tetrapeptide (A2pm->D-ala) (middle of chain) => Two linked disacharide pentapeptide and tetrapeptide murein units (uncrosslinked, middle of chain)  (periplasm)
   Genes: WP_053111784.1 or mepA

26. Murein D,D-endopeptidase (murein4px4px4p) (periplasm)
   H2O + Three disacharide linked murein units (tetrapeptide crosslinked tetrapeptide (A2pm->D-ala) & tetrapeptide corsslinked tetrapeptide (A2pm->D-ala)) (middle of chain) => Three disacharide linked murein units (tetrapeptide crosslinked tetrapeptide (A2pm->D-ala), one uncrosslinked tetrapaptide) (middle of chain)  (periplasm)
   Genes: WP_053111784.1 or mepA

27. Murein lytic transglycosylase (murein4px4p4p) (periplasm)
   Three disacharide linked murein units (tetrapeptide crosslinked tetrapeptide (A2pm->D-ala), one uncrosslinked tetrapaptide) (middle of chain) => N-Acetyl-D-glucosamine(anhydrous)N-Acetylmuramyl-tetrapeptide + Two disacharide linked murein units, tetrapeptide corsslinked tetrapeptide (A2pm->D-ala) (middle of chain)  (periplasm)
   Genes: mltF or OCU77_RS03590 or mltC or mltA

28. Murein D,D-endopeptidase (murein4px4p) (periplasm)
   H2O + Two disacharide linked murein units, tetrapeptide corsslinked tetrapeptide (A2pm->D-ala) (middle of chain) => Two linked disacharide tetrapeptide murein units (uncrosslinked, middle of chain)  (periplasm)
   Genes: WP_053111784.1 or mepA

29. Murein lytic transglycosylase (murein4p4p) (periplasm)
   Two linked disacharide tetrapeptide murein units (uncrosslinked, middle of chain) => 2 N-Acetyl-D-glucosamine(anhydrous)N-Acetylmuramyl-tetrapeptide  (periplasm)
   Genes: mltF or OCU77_RS03590 or mltC or mltA

30. Murein L,D-endopeptidase (murein5px3p) (periplasm)
   H2O + Two disacharide linked murein units, pentapeptide corsslinked tripeptide (A2pm->A2pm) (middle of chain) => Two linked disacharide pentapeptide and tripeptide murein units (uncrosslinked, middle of chain)  (periplasm)
   Genes: OCU77_RS13935 or OCU77_RS00895 or sppA or bepA or OCU77_RS02905

31. Murein lytic transglycosylase (murein3p3p) (periplasm)
   Two linked disacharide tripeptide murein units (uncrosslinked, middle of chain) => 2 N-Acetyl-D-glucosamine(anhydrous)N-Acetylmuramyl-tripeptide  (periplasm)
   Genes: mltF or OCU77_RS03590 or mltC or mltA

Genes: OCU77_RS05620, oppB, OCU77_RS05635, oppF, oppC, WP_048897509.1, nagK, ampD, nagZ, OCU77_RS09830, WP_053111784.1, mepA, OCU77_RS13935, OCU77_RS00895, sppA, bepA, OCU77_RS02905, mltF, OCU77_RS03590, mltC, mltA, mpl